Pseudomonas aeruginosa PA34

Carbohydrate-active enzymes of this genome, by CAZy family (locus or protein name [GenBank protein]).
Taxonomy ID: 287
Lineage: cellular organisms; Bacteria; Pseudomonadati; Pseudomonadota; Gammaproteobacteria; Pseudomonadales; Pseudomonadaceae; Pseudomonas; group; Pseudomonas aeruginosa
Glycoside Hydrolases (GH) in 35 proteins; GlycosylTransferases (GT) in 45 proteins; Polysaccharide Lyases (PL) in 3 proteins; Carbohydrate Esterases (CE) in 4 proteins; Auxiliary Activitys (AA) in 1 proteins; Carbohydrate-Binding Modules (CBM) in 13 proteins

GH1
  PA34_029245 [AYK25990.1]
GH3
  PA34_018670 (BglX) [AYK24022.1]
  PA34_010180 [AYK22460.1]
GH13
  PA34_016410 (TreS) [AYK23602.1]
  PA34_016355 [AYK23591.1]
  PA34_016415 [AYK23603.1]
  PA34_016220 (fragment) [AYK23566.1]
GH17+GT2
  PA34_021610 [AYK24577.1]
GH18+CBM12
  PA34_015215 [AYK23379.1]
GH19
  PA34_003345 [AYK21182.1]
GH23
  PA34_010100 [AYK22445.1]
  PA34_010905 [AYK22598.1]
  PA34_006225 [AYK21716.1]
GH23+CBM50+CBM50+CBM50
  PA34_018180 [AYK23934.1]
GH37
  PA34_014655 (TreA) [AYK23271.1]
GH39
  PA34_015565 [AYK23442.1]
GH50
  PA34_022260 [AYK24702.1]
GH73
  PA34_022050 (FlgJ) [AYK24660.1]
GH77
  PA34_016350 (MalQ) [AYK23590.1]
GH102
  PA34_021310 [AYK24519.1]
GH103
  PA34_025620 [AYK25319.1]
  PA34_005000 [AYK21488.1]
  PA34_021570 [AYK24569.1]
  PA34_004960 (MltB) [AYK21481.1]
GH166+CE21
  PA34_009865 [AYK22399.1]
GH186
  PA34_030035 [AYK26143.1]
GHnc
  PA34_024285 [AYK25076.1]
  PA34_004965 [AYK21482.1]
  PA34_026530 [AYK25486.1]
  PA34_015605 [AYK23450.1]
  PA34_011810 [AYK22745.1]
  PA34_010400 (MltG) [AYK26705.1]
GT1
  PA34_007630 [AYK21989.1]
GT2
  PA34_021775 [AYK24605.1]
  PA34_022435 [AYK26795.1]
  PA34_009410 [AYK22320.1]
  PA34_030030 (MdoH) [AYK26142.1]
  PA34_024555 [AYK25123.1]
  PA34_029620 [AYK26062.1]
  PA34_007330 [AYK21931.1]
  PA34_020470 [AYK26778.1]
  PA34_028420 [AYK25829.1]
  PA34_007395 [AYK26685.1]
  PA34_015585 [AYK23446.1]
GT2+GT2
  PA34_021995 [AYK24649.1]
GT4
  PA34_032120 [AYK26527.1]
  PA34_032080 [AYK26520.1]
  PA34_032085 [AYK26521.1]
  PA34_032125 [AYK26528.1]
  PA34_020495 [AYK26780.1]
  PA34_023345 [AYK24903.1]
  PA34_020475 [AYK24369.1]
  PA34_029640 [AYK26065.1]
  PA34_015570 [AYK23443.1]
  PA34_020465 [AYK24368.1]
  PA34_024930 [AYK25189.1]
  PA34_009435 [AYK26698.1]
  PA34_009890 [AYK22404.1]
  PA34_015520 [AYK23436.1]
  PA34_009085 [AYK22260.1]
  PA34_029670 [AYK26071.1]
GT5
  PA34_016340 (GlgA) [AYK23588.1]
GT9
  PA34_029680 (WaaF) [AYK26073.1]
  PA34_029675 (WaaC) [AYK26072.1]
GT19
  PA34_006845 [AYK21837.1]
GT28
  PA34_025455 (MurG) [AYK25288.1]
GT30
  PA34_029560 [AYK26050.1]
GT35
  PA34_016455 [AYK23611.1]
GT51
  PA34_027790 (MrcB) [AYK25711.1]
  PA34_002045 (MtgA) [AYK20931.1]
  PA34_029860 [AYK26109.1]
GT83
  PA34_007315 [AYK21928.1]
GT104
  PA34_011395 (EarP) [AYK22671.1]
GT119
  PA34_025460 (FtsW) [AYK25289.1]
  PA34_004955 (RodA) [AYK26670.1]
GT121
  PA34_029615 [AYK26061.1]
PL5
  PA34_007365 [AYK21938.1]
PL7
  PA34_021590 [AYK24573.1]
  PA34_018360 [AYK26765.1]
CE4
  PA34_019800 (PuuE) [AYK24240.1]
CE9
  PA34_006260 (NagA) [AYK21723.1]
CE11
  PA34_025425 [AYK25282.1]
AA10+CBM73
  PA34_023295 [AYK24893.1]
CBM48+GH13
  PA34_016365 (GlgX) [AYK23593.1]
  PA34_016345 (TreZ) [AYK23589.1]
  PA34_016405 (GlgB) [AYK23601.1]
CBM50
  PA34_000100 [AYK20565.1]
  PA34_029210 [AYK25983.1]
  PA34_030625 (LysM) [AYK26251.1]
  PA34_029345 [AYK26008.1]
  PA34_006945 [AYK21856.1]
CBMnc+CBM22
  PA34_012510 [AYK22875.1]